Gut microbiome atlas model msp_0863: Glycerolipid metabolism
Organism: unclassified Lachnospiraceae (metagenomic species pangenome msp_0863)
12 reactions.
The model file names no subsystems; reactions are grouped by the subsystem or pathway that their identifiers have in BiGG, VMH, KEGG or MetaCyc, so a group may be only a fragment of its pathway.

reaction | equation | compartment | EC | gene rule | PMID
rxn00762: Glycerol:NAD+ oxidoreductase | NADH + H+ + Glycerone => NAD + Glycerol | cytosol | 1.1.1.6 | - | -
rxn00763: Glycerol:NAD+ oxidoreductase | NADH + H+ + D-Glyceraldehyde => NAD + Glycerol | cytosol | 1.1.1.1, 1.1.1.2, 1.1.1.21, 1.1.1.72 | - | -
rxn00765: Glycerol:NADP+ oxidoreductase | NADPH + H+ + D-Glyceraldehyde => NADP + Glycerol | cytosol | 1.1.1.1, 1.1.1.2, 1.1.1.21, 1.1.1.72 | - | -
rxn02235: propane-1,3-diol:NAD+ 1-oxidoreductase | NADH + H+ + 3-Hydroxypropanal => NAD + 1,3-Propanediol | cytosol | 1.1.1.202 | - | -
rxn05901: acyl-CoA:sn-glycerol-3-phosphate 1-O-acyltransferase | Glycerol-3-phosphate + Acyl-CoA => CoA + 1-Acyl-sn-glycerol 3-phosphate | cytosol | 2.3.1.15 | - | -
rxn06140: 1-acylglycerol-3-phosphate O-acyltransferase | 1-Acyl-sn-glycerol 3-phosphate + Acyl-CoA => CoA + 1,2-diacyl-sn-glycerol 3-phosphate | cytosol | 2.3.1.51 | - | -
rxn11609: Digalactosyl-diacylglycerol galactohydrolase | H2O + DGDG => Galactose + MGDG | cytosol | 3.2.1.22 | - | -
rxn06139: ATP:1,2-diacylglycerol 3-phosphotransferase | ATP + 1,2-Diacyl-sn-glycerol => ADP + 1,2-diacyl-sn-glycerol 3-phosphate | cytosol | 2.7.1.107 | - | -
rxn06217: 1,2-Diacyl-sn-glycerol acylhydrolase | H2O + 1,2-Diacyl-sn-glycerol => Carboxylic acid + H+ + Glyceride | cytosol | 3.1.1.3, 3.1.1.79 | - | -
rxn06219: UDPglucose:1,2-diacylglycerol 3-D-glucosyltransferase | UDP-glucose + 1,2-Diacyl-sn-glycerol <=> UDP + Glcbeta1->3acyl2Gro | cytosol | 2.4.1.157 | - | -
rxn06671: Diglucosyl diacylglycerol synthase | UDP-glucose + Glcbeta1->3acyl2Gro <=> UDP + Diglucosyl-diacylglycerol | cytosol | 2.4.1.- | - | -
rxn06850: Phosphatidylglycerol:membrane-derived-oligosaccharide-D-glucose | Phosphatidylglycerol + Diglucosyl-diacylglycerol <=> 1,2-Diacyl-sn-glycerol + Glycerophosphoglycoglycerolipid | cytosol | 2.7.8.20 | - | -